D-Arginine and D-ornithine metabolism in Debaryomyces hansenii (strain ATCC 36239 / CBS 767 / JCM 1990 / NBRC 0083 / IGC 2968)
Subsystem of Path2Models BMID000000141580, a genome-scale metabolic model of Debaryomyces hansenii (strain ATCC 36239 / CBS 767 / JCM 1990 / NBRC 0083 / IGC 2968). It holds 3 reactions and 1 gene.
The model assigns no subsystems; reactions are grouped by the KEGG pathway of their KEGG reaction, so a group may be only a fragment of its pathway. Arrows are two-way because the pipeline did not curate directions.

1. D-Ornithine:oxygen oxidoreductase (deaminating) (MNXR1771_i), EC 1.4.3.3
   NH4(+) + 5-amino-2-oxopentanoic acid zwitterion + hydrogen peroxide <-> D-ornithinium(1+) + H2O + dioxygen  (intracellular)
   Genes: DAO1
   KEGG R02457

2. D-Arginine:oxygen oxidoreductase (deaminating) (MNXR1435_i), EC 1.4.3.3
   D-argininium(1+) + H2O + dioxygen <-> 5-guanidino-2-oxopentanoate + NH4(+) + hydrogen peroxide  (intracellular)
   Genes: DAO1
   KEGG R02923

3. D-Ornithine:2-oxoglutarate aminotransferase (MNXR15056_i), EC 2.6.1.21
   D-ornithinium(1+) + a 2-oxocarboxylate <-> 5-amino-2-oxopentanoic acid zwitterion + a D-amino acid  (intracellular)
   Genes: DAO1
   KEGG R02459